Oxidative Phosphorylation in Leucobacter celer subsp astrifaciens CBX151
Subsystem of EMBL GEMs Leucobacter celer subsp astrifaciens CBX151, a genome-scale metabolic model of Leucobacter celer subsp astrifaciens CBX151. It holds 13 reactions and 18 genes.
The model file names no subsystems; reactions are grouped by the subsystem or pathway that their identifiers have in BiGG, VMH, KEGG or MetaCyc, so a group may be only a fragment of its pathway.

1. Cytochrome oxidase bo3 (ubiquinol-8: 4 protons) (periplasm)
   4 H+ [cytosol] + 0.5 O2 [cytosol] + Ubiquinol-8 [cytosol] => H2O [cytosol] + Ubiquinone-8 [cytosol] + 4 H+ [periplasm]

2. Glucose dehydrogenase (ubiquinone-8 as acceptor) (periplasm)
   Ubiquinone-8 [cytosol] + D-Glucose [periplasm] + H2O [periplasm] => Ubiquinol-8 [cytosol] + D-Gluconate [periplasm] + H+ [periplasm]
   Genes: WP_053382777.1

3. L-Lactate dehydrogenase (ubiquinone), EC 1.1.2.3
   L-Lactate + Ubiquinone-8 => Pyruvate + Ubiquinol-8  (cytosol)
   Genes: WP_053383291.1 or WP_053385312.1

4. Pyruvate oxidase
   H2O + Pyruvate + Ubiquinone-8 => Acetate + CO2 + Ubiquinol-8  (cytosol)
   Genes: WP_053385384.1

5. L-Lactate dehydrogenase (menaquinone), EC 1.1.2.3
   L-Lactate + Menaquinone 8 => Menaquinol 8 + Pyruvate  (cytosol)
   Genes: WP_053383291.1 or WP_053385312.1

6. NADH dehydrogenase (menaquinone-8 & 0 protons)
   H+ + Menaquinone 8 + Nicotinamide adenine dinucleotide - reduced => Menaquinol 8 + Nicotinamide adenine dinucleotide  (cytosol)
   Genes: WP_053382519.1

7. NADH dehydrogenase (ubiquinone-8 )
   H+ + Nicotinamide adenine dinucleotide - reduced + Ubiquinone-8 => Nicotinamide adenine dinucleotide + Ubiquinol-8  (cytosol)
   Genes: WP_053382519.1

8. NADH dehydrogenase (demethylmenaquinone-8 & 0 protons)
   2-Demethylmenaquinone 8 + H+ + Nicotinamide adenine dinucleotide - reduced => 2-Demethylmenaquinol 8 + Nicotinamide adenine dinucleotide  (cytosol)
   Genes: WP_053382519.1

9. NADPH Quinone Reductase (Ubiquinone-8)
   H+ + Nicotinamide adenine dinucleotide phosphate - reduced + Ubiquinone-8 => Nicotinamide adenine dinucleotide phosphate + Ubiquinol-8  (cytosol)
   Genes: WP_053383269.1

10. QRr
   H+ + Nicotinamide adenine dinucleotide phosphate - reduced + Ubiquinone => Nicotinamide adenine dinucleotide phosphate + Ubiquinol  (cytosol)
   Genes: WP_053382946.1

11. Thioredoxin reductase (NADPH), EC 1.8.1.9
   H+ + Nicotinamide adenine dinucleotide phosphate - reduced + Oxidized thioredoxin => Nicotinamide adenine dinucleotide phosphate + Reduced thioredoxin  (cytosol)
   Genes: WP_053382230.1 or WP_053383105.1 or WP_053383430.1 or WP_053385431.1

12. CYO1a
   2 H+ [cytosol] + 2 Ferricytochrome c [cytosol] + Ubiquinol [cytosol] => 2 H+ [extracellular space] + 2 Ferrocytochrome c C42H53FeN8O6S2 [cytosol] + Ubiquinone [cytosol]
   Genes: WP_053384092.1 and WP_053384093.1 and WP_053384094.1

13. CYO1b
   0.5 O2 + 2 Ferrocytochrome c C42H53FeN8O6S2 => H2O + 2 Ferricytochrome c  (cytosol)
   Genes: WP_053384058.1 and WP_053384091.1 and WP_053384098.1 and WP_053384099.1

Genes: WP_053384092.1, WP_053384093.1, WP_053384094.1, WP_053384058.1, WP_053384091.1, WP_053384098.1, WP_053384099.1, WP_053382777.1, WP_053383291.1, WP_053385312.1, WP_053382519.1, WP_053383269.1, WP_053385384.1, WP_053382946.1, WP_053382230.1, WP_053383105.1, WP_053383430.1, WP_053385431.1